A KEGG organism pathway
Organism: Xylanimonas allomyrinae (Prokaryotes > Bacteria > Actinomycetota > Xylanimonas)
Projected from a reference pathway through KEGG orthologs, so not all of it need apply to this organism.
Only part of this genome's gene assignments is listed here.

[Reactions]
  D-Glucose 1-phosphate => dTDP-glucose. dTTP + D-Glucose 1-phosphate <=> Diphosphate + dTDP-glucose (R02328, EC 2.7.7.24). Catalysed by glucose-1-phosphate thymidylyltransferase: rfbA (ET495_09035).
  dTDP-glucose => dTDP-4-oxo-6-deoxy-D-glucose. dTDP-glucose <=> dTDP-4-oxo-6-deoxy-D-glucose + H2O (R06513, EC 4.2.1.46). Catalysed by dTDP-glucose 4,6-dehydratase: rfbB (ET495_09265).

Name of this pathway: Acarbose and validamycin biosynthesis - Xylanimonas allomyrinae
KEGG pathway xyl00525
Class: Metabolism > Biosynthesis of other secondary metabolites
